A KEGG organism pathway
Organism: Hymenobacter sedentarius (Prokaryotes > Bacteria > Bacteroidota > Hymenobacter)
Derived from the reference map by orthology, which does not show that the pathway is active here.

Interactions and regulation (reference wiring, genes placed by orthology)
  AUC43_10370 [MMAB] activates Cob(II)alamin by binding.
  Cobamide coenzyme activates AUC43_10190 [MUT]/AUC43_10195 [MUT].
  Cobamide coenzyme binds AUC43_10030 [MMAA].
  AUC43_10030 [MMAA] binds AUC43_10190 [MUT]/AUC43_10195 [MUT].

Genes
  AUC43_10370: cob(I)yrinic acid a c-diamide adenosyltransferase [K00798; EC 2.5.1.17]
  AUC43_10030: protein kinase [K07588; EC 3.6.5.-]
  AUC43_10190: methylmalonyl-CoA mutase [K01847; EC 5.4.99.2]
  AUC43_10195: hypothetical protein [K01847; EC 5.4.99.2]
  AUC43_06855: methionine synthase [K00548; EC 2.1.1.13]

The pathway described above: Cobalamin transport and metabolism - Hymenobacter sedentarius
KEGG pathway hyg04980
Class: Organismal Systems > Digestive system
